Phosphatidylethanolamine biosynthesis in Hyalella azteca

Class: Phospholipid metabolism. Proteins placed by automatic annotation (unreviewed entries).

Sub-pathway: phosphatidylethanolamine from CDP-diacylglycerol
Step 2 of 2: phosphatidylserine decarboxylase (EC 4.1.1.65). Genes: LOC108671738 (A0A8B7NM92)
  a 1,2-diacyl-sn-glycero-3-phospho-L-serine + H(+) = a 1,2-diacyl-sn-glycero-3-phosphoethanolamine + CO2 [RHEA:20828]

Not placed at a step:
Other members. Genes: LOC108679443 (A0A8B7PC20)
